L-histidine degradation into L-glutamate in Actinacidiphila paucisporea

Class: Amino-acid degradation. Proteins placed by automatic annotation (unreviewed entries).

Sub-pathway: N-formimidoyl-L-glutamate from L-histidine
Step 1 of 3: histidine ammonia-lyase (EC 4.3.1.3). Genes: hutH (SAMN05216499_101326, A0A1M6UCZ5)
  L-histidine = trans-urocanate + NH4(+) [RHEA:21232]
Step 2 of 3: urocanate hydratase (EC 4.2.1.49). Genes: hutU (SAMN05216499_107218, A0A1M7F6S4)
  4-imidazolone-5-propanoate = trans-urocanate + H2O [RHEA:13101]
Step 3 of 3: imidazolonepropionase (EC 3.5.2.7). Genes: hutI (SAMN05216499_107221, A0A1M7F7X8)
  4-imidazolone-5-propanoate + H2O = N-formimidoyl-L-glutamate [RHEA:23660]
